PLD2: predicted functional interactions
Reactome functional interaction network. Organism: Homo sapiens.

PLD2 has a predicted functional interaction (classifier score) with MTOR (0.89), PLD1 (0.90).